# Chromatin organisation > nucleosome remodeling > CHD chromatin remodeling activities > CHD1-type chromatin remodeling factor (CHR5)

Organism: Davidia involucrata
Source: MapMan bin assignment (PLAZA 5.0)

Genes assigned to this bin (2):
- Dinv08770
- Dinv36192

Identifier: 12.4.7.1
Parent bin: Chromatin organisation > nucleosome remodeling > CHD chromatin remodeling activities
